Propanoate metabolism - Dermatophagoides pteronyssinus (European house dust mite)
KEGG pathway dpte00640
Organism: Dermatophagoides pteronyssinus (European house dust mite) (Eukaryotes > Animals > other Arthropods > Chelicerates)
Genes are placed on KEGG's reference pathway by orthology. The organism may not use every step.
Class: Metabolism > Carbohydrate metabolism

Propanoyl-CoA metabolism, propanoyl-CoA => succinyl-CoA (module M00741, complete in this genome)
1) Propanoyl-CoA => (S)-Methylmalonyl-CoA. ATP + Propanoyl-CoA + HCO3- <=> ADP + Orthophosphate + (S)-Methylmalonyl-CoA (R01859, EC 6.4.1.3). Catalysed by propionyl-CoA carboxylase alpha subunit: 113797824; propionyl-CoA carboxylase beta subunit: 113798714.
2) (S)-Methylmalonyl-CoA <=> (R)-Methylmalonyl-CoA. (R)-Methylmalonyl-CoA <=> (S)-Methylmalonyl-CoA (R02765, EC 5.1.99.1). Catalysed by methylmalonyl-CoA/ethylmalonyl-CoA epimerase: 113790279.
3) (R)-Methylmalonyl-CoA <=> Succinyl-CoA (R00833, EC 5.4.99.2). Catalysed by methylmalonyl-CoA mutase: 113792137.

Malonate semialdehyde pathway, propanoyl-CoA => acetyl-CoA (module M00013, partly present)
1) Propanoyl-CoA <=> Propenoyl-CoA. Propanoyl-CoA + Oxygen <=> Propenoyl-CoA + Hydrogen peroxide (R12356, EC 1.3.3.6). Catalysed by acyl-CoA oxidase: 113794175.
2) Propenoyl-CoA <=> 3-Hydroxypropionyl-CoA. 3-Hydroxypropionyl-CoA <=> Propenoyl-CoA + H2O (R03045, EC 4.2.1.17). Catalysed by enoyl-CoA hydratase: Echs1 (113793051); enoyl-CoA hydratase / long-chain 3-hydroxyacyl-CoA dehydrogenase: Mtpalpha (113799485).
3) 3-Hydroxypropionyl-CoA => 3-Hydroxypropanoate. 3-Hydroxypropanoate + CoA <=> 3-Hydroxypropionyl-CoA + H2O (R03158, EC 3.1.2.4). Catalysed by 3-hydroxyisobutyryl-CoA hydrolase: Hibch (113793655).
4) 3-Hydroxypropanoate <=> 3-Oxopropanoate. Reaction R01608. No gene is listed for this step.
5) 3-Oxopropanoate => Acetyl-CoA. 3-Oxopropanoate + CoA + NAD+ <=> Acetyl-CoA + CO2 + NADH + H+ (R00705, EC 1.2.1.18, 1.2.1.27). Catalysed by malonate-semialdehyde dehydrogenase (acetylating) / methylmalonate-semialdehyde dehydrogenase: 113795369. Alternatively: 3-Oxopropanoate + CoA + NADP+ <=> Acetyl-CoA + CO2 + NADPH + H+ (R00706, EC 1.2.1.18). Catalysed by malonate-semialdehyde dehydrogenase (acetylating) / methylmalonate-semialdehyde dehydrogenase: 113795369.

Further reactions
- Propanoyl-CoA <=> Propionyladenylate. Propionyladenylate + CoA <=> AMP + Propanoyl-CoA (R00926, EC 6.2.1.1). Catalysed by acetyl-CoA synthetase: 113789958, AcCoAS (113791277), 113792128.
- Propionyladenylate <=> Propanoate. ATP + Propanoate <=> Diphosphate + Propionyladenylate (R01354, EC 6.2.1.1). Catalysed by acetyl-CoA synthetase: 113789958, AcCoAS, 113792128.
- Thiamin diphosphate + 2-Oxobutanoate => 2-(alpha-Hydroxypropyl)thiamine diphosphate. 2-Oxobutanoate + Thiamin diphosphate <=> 2-(alpha-Hydroxypropyl)thiamine diphosphate + CO2 (R10996, EC 1.2.4.4). Catalysed by 2-oxoisovalerate dehydrogenase E1 component subunit alpha: 113793815, BckdhA (113796636); 2-oxoisovalerate dehydrogenase E1 component subunit beta: BckdhB (113790813).
- 2-(alpha-Hydroxypropyl)thiamine diphosphate + Enzyme N6-(lipoyl)lysine <=> Enzyme N6-(S-propyldihydrolipoyl)lysine + Thiamin diphosphate (R10997, EC 1.2.4.4). Catalysed by 2-oxoisovalerate dehydrogenase E1 component subunit alpha: 113793815, BckdhA; 2-oxoisovalerate dehydrogenase E1 component subunit beta: BckdhB.
- Enzyme N6-(S-propyldihydrolipoyl)lysine => Enzyme N6-(dihydrolipoyl)lysine + Propanoyl-CoA. Propanoyl-CoA + Enzyme N6-(dihydrolipoyl)lysine <=> CoA + Enzyme N6-(S-propyldihydrolipoyl)lysine (R10998, EC 2.3.1.168). Catalysed by 2-oxoisovalerate dehydrogenase E2 component (dihydrolipoyl transacylase): Dbct (113789500).
- Enzyme N6-(dihydrolipoyl)lysine => Enzyme N6-(lipoyl)lysine. Enzyme N6-(dihydrolipoyl)lysine + NAD+ <=> Enzyme N6-(lipoyl)lysine + NADH + H+ (R07618, EC 1.8.1.4). Catalysed by dihydrolipoyl dehydrogenase: 113797935.
- beta-Alanine <=> 3-Oxopropanoate. beta-Alanine + 2-Oxoglutarate <=> 3-Oxopropanoate + L-Glutamate (R00908, EC 2.6.1.19). Catalysed by 4-aminobutyrate aminotransferase / (S)-3-amino-2-methylpropionate transaminase: Gabat (113795380).
- Acetyl-CoA => Malonyl-CoA. ATP + Acetyl-CoA + HCO3- <=> ADP + Orthophosphate + Malonyl-CoA (R00742, EC 6.4.1.2). Catalysed by acetyl-CoA carboxylase / biotin carboxylase 1: ACC (113793363).
- Malonyl-CoA => Acetyl-CoA. Malonyl-CoA <=> Acetyl-CoA + CO2 (R00233, EC 4.1.1.9). Catalysed by malonyl-CoA decarboxylase: 113794722.
- (S)-Methylmalonyl-CoA => Propanoyl-CoA. (S)-Methylmalonyl-CoA <=> Propanoyl-CoA + CO2 (R00923, EC 4.1.1.-). Catalysed by ethylmalonyl-CoA/methylmalonyl-CoA decarboxylase: 113799364.
- (S)-Methylmalonate semialdehyde => Propanoyl-CoA. (S)-Methylmalonate semialdehyde + CoA + NAD+ <=> Propanoyl-CoA + CO2 + NADH + H+ (R00935, EC 1.2.1.27). Catalysed by malonate-semialdehyde dehydrogenase (acetylating) / methylmalonate-semialdehyde dehydrogenase: 113795369.
- Succinate <=> Succinyl-CoA. GTP + Succinate + CoA <=> GDP + Orthophosphate + Succinyl-CoA (R00432, EC 6.2.1.4). Catalysed by succinyl-CoA synthetase alpha subunit: Scsalpha1 (113794983); succinyl-CoA synthetase beta subunit: ScsbetaA (113793781), 113799743.

Modules complete in this genome
- Propanoyl-CoA metabolism, propanoyl-CoA => succinyl-CoA (M00741)
